EMBL GEMs Steroidobacter denitrificans DSM 18526: Inorganic Ion Transport and Metabolism
Organism: Steroidobacter denitrificans DSM 18526
38 reactions and 28 genes.
The model file names no subsystems; reactions are grouped by the subsystem or pathway that their identifiers have in BiGG, VMH, KEGG or MetaCyc, so a group may be only a fragment of its pathway.

1. Arsenate reductase, EC 1.20.4.1
   Arsenate + 2 Reduced glutathione → Arsenite + Oxidized glutathione + H2O  (cytosol)

2. Calcium / sodium antiporter (1:1)
   Calcium [cytosol] + Sodium [periplasm] ⇌ Sodium [cytosol] + Calcium [periplasm]

3. Chloride transport out via proton antiport (2:1) (periplasm)
   H+ [cytosol] + 2 Chloride [periplasm] → 2 Chloride [cytosol] + H+ [periplasm]

4. Cuprous Oxidase (Cu+1), EC 1.16.3
   4 Cu+ + 4 H+ + O2 → 4 Cu2+ + 2 H2O  (periplasm)
   Genes: WP_043290350.1

5. Copper transport in via permease (no H+)
   Cu2+ [periplasm] → Cu2+ [cytosol]
   Genes: WP_083537204.1

6. Copper (Cu+2) ABC transporter (periplasm), EC 3.6.3.4
   ATP [cytosol] + Cu2+ [cytosol] + H2O [cytosol] → ADP [cytosol] + H+ [cytosol] + Phosphate [cytosol] + Cu2+ [periplasm]
   Genes: WP_066920950.1

7. FMNH2-dependent monooxygenase (methanesulfonate), EC 1.14.14.5
   Reduced FMN + Methanesulfonate + O2 → Formaldehyde + FMN + H+ + H2O + Sulfite  (cytosol)
   Genes: WP_066918806.1 or WP_066921094.1 or WP_083536770.1

8. Iron (+2) transport in via permease (no H+)
   Fe2+ [periplasm] → Fe2+ [cytosol]
   Genes: WP_083537204.1

9. Fe-enterobactin transport via ABC system (periplasm), EC 3.6.3.34
   ATP [cytosol] + H2O [cytosol] + Fe-enterobactin [periplasm] → ADP [cytosol] + Fe-enterobactin [cytosol] + H+ [cytosol] + Phosphate [cytosol]

10. Fe-enterobactin reduction (Fe(III)-unloading)
   Flavin adenine dinucleotide reduced + 2 Fe-enterobactin → 2 Enterochelin + Flavin adenine dinucleotide oxidized + 2 Fe2+ + 2 H+  (cytosol)

11. Enterochelin transport (secretion periplasm)
   Enterochelin [periplasm] + H+ [periplasm] → H+ [cytosol] + Enterochelin [extracellular space]
   Genes: WP_066918578.1

12. Ferroxidase, EC 1.16.3.1
   4 Fe2+ + 4 H+ + O2 → 4 Fe3+ + 2 H2O  (periplasm)
   Genes: WP_043290350.1

13. Iron (III) transport via ABC system (periplasm to cytoplasm), EC 3.6.3.30
   ATP [cytosol] + H2O [cytosol] + Fe3+ [periplasm] → ADP [cytosol] + Fe3+ [cytosol] + H+ [cytosol] + Phosphate [cytosol]
   Genes: WP_066921724.1 and WP_083536398.1 and WP_083537138.1

14. Magnesium (+2) transport in via diffusion
   Magnesium [periplasm] → Magnesium [cytosol]
   Genes: WP_066922156.1

15. Magnesium (Mg+2) ABC transporter (ubtake, periplasm), EC 3.6.3.2
   ATP [cytosol] + H2O [cytosol] + Magnesium [periplasm] → ADP [cytosol] + H+ [cytosol] + Magnesium [cytosol] + Phosphate [cytosol]
   Genes: WP_066918625.1 or WP_066921899.1

16. Molybdate transport via ABC system (periplasm), EC 3.6.3.29
   ATP [cytosol] + H2O [cytosol] + Molybdate [periplasm] → ADP [cytosol] + H+ [cytosol] + Molybdate [cytosol] + Phosphate [cytosol]
   Genes: (WP_066917925.1 and WP_066922709.1 and WP_083536371.1) or (WP_066922373.1 and WP_066922375.1 and WP_066922377.1 and WP_083537053.1)

17. Sodium proton antiporter (H:NA is 2) (periplasm)
   Sodium [cytosol] + 2 H+ [periplasm] → 2 H+ [cytosol] + Sodium [periplasm]
   Genes: WP_066920272.1 or WP_083536317.1

18. Sodium transport out via proton antiport (cytoplasm to periplasm)
   Sodium [cytosol] + H+ [periplasm] → H+ [cytosol] + Sodium [periplasm]
   Genes: WP_083537055.1

19. Ammonia reversible transport (periplasm)
   Ammonium [periplasm] ⇌ Ammonium [cytosol]
   Genes: WP_083537309.1 (can also be spontaneous)

20. Nitrate transport in via nitrite antiport (periplasm)
   Nitrite [cytosol] + Nitrate [periplasm] → Nitrate [cytosol] + Nitrite [periplasm]
   Genes: WP_066921139.1

21. O2 transport via diffusion (periplasm)
   O2 [periplasm] ⇌ O2 [cytosol]
   Genes: none (spontaneous)

22. Salmochelin S4 Fe III transport via ABC system periplasm
   ATP [cytosol] + H2O [cytosol] + Salmochelin-S4-Fe-III [periplasm] → ADP [cytosol] + H+ [cytosol] + Phosphate [cytosol] + Salmochelin-S4-Fe-III [cytosol]

23. Salmochelin S4 Fe III reduction Fe III unloading
   Flavin adenine dinucleotide reduced + 2 Salmochelin-S4-Fe-III → Flavin adenine dinucleotide oxidized + 2 Fe2+ + 2 H+ + 2 Salmochelin-S4  (cytosol)

24. Salmochelin S4 transport secretion periplasm
   H+ [periplasm] + Salmochelin-S4 [periplasm] → H+ [cytosol] + Salmochelin-S4 [extracellular space]

25. Sulfate transport via ABC system (periplasm), EC 3.6.3.25
   ATP [cytosol] + H2O [cytosol] + Sulfate [periplasm] → ADP [cytosol] + H+ [cytosol] + Phosphate [cytosol] + Sulfate [cytosol]
   Genes: (WP_066917925.1 and WP_066922709.1 and WP_083536371.1) or (WP_066922373.1 and WP_066922375.1 and WP_066922377.1 and WP_083537053.1)

26. Thiosulfate transport via ABC system (periplasm), EC 3.6.3.25
   ATP [cytosol] + H2O [cytosol] + Thiosulfate [periplasm] → ADP [cytosol] + H+ [cytosol] + Phosphate [cytosol] + Thiosulfate [cytosol]
   Genes: WP_066922373.1 and WP_066922375.1 and WP_066922377.1 and WP_083537053.1

27. Cadmium (Cd+2) transport out via proton antiport (periplasm)
   Cadmium [cytosol] + H+ [periplasm] → H+ [cytosol] + Cadmium [periplasm]
   Genes: WP_066923298.1

28. Cadmium (+2) transport in via permease (no H+)
   Cadmium [periplasm] → Cadmium [cytosol]
   Genes: WP_083537204.1

29. Cobalt (Co+2) transport out via proton antiport (periplasm)
   Co2+ [cytosol] + H+ [periplasm] → H+ [cytosol] + Co2+ [periplasm]
   Genes: WP_066923298.1

30. Cobalt transport in via permease (no H+)
   Co2+ [periplasm] → Co2+ [cytosol]
   Genes: WP_066922156.1 or WP_083537204.1

31. Potassium transport in via proton symport (periplasm)
   H+ [periplasm] + Potassium [periplasm] → H+ [cytosol] + Potassium [cytosol]
   Genes: WP_066923598.1 or (WP_066922533.1 and WP_066923598.1)

32. Potassium transport out via proton antiport (periplasm)
   Potassium [cytosol] + H+ [periplasm] → H+ [cytosol] + Potassium [periplasm]
   Genes: WP_083537055.1

33. Manganese (Mn+2) transport out via proton antiport (periplasm)
   Mn2+ [cytosol] + H+ [periplasm] → H+ [cytosol] + Mn2+ [periplasm]
   Genes: WP_066923298.1

34. Manganese transport in via permease (no H+)
   Mn2+ [periplasm] → Mn2+ [cytosol]
   Genes: WP_083537204.1

35. Nickle (Ni+2) transport out via proton antiport (periplasm)
   Nickel [cytosol] + H+ [periplasm] → H+ [cytosol] + Nickel [periplasm]
   Genes: WP_066923298.1

36. Nickel (+2) transport in via permease (no H+)
   Nickel [periplasm] → Nickel [cytosol]
   Genes: WP_066922156.1

37. Zinc (Zn+2) transport out via proton antiport (periplasm)
   Zinc [cytosol] + H+ [periplasm] → H+ [cytosol] + Zinc [periplasm]
   Genes: WP_066923298.1

38. Zinc transport in via permease (no H+)
   Zinc [periplasm] → Zinc [cytosol]
   Genes: WP_083537204.1